One subsystem of EMBL GEMs Rouxiella chamberiensis 130333, a genome-scale metabolic model of Rouxiella chamberiensis 130333: 5 reactions and 5 genes.
The model file names no subsystems; reactions are grouped by the subsystem or pathway that their identifiers have in BiGG, VMH, KEGG or MetaCyc, so a group may be only a fragment of its pathway.

reaction | equation | compartment | EC | gene rule | PMID
Glycolate oxidase | Glycolate + O2 => Glyoxylate + Hydrogen peroxide | cytosol | 1.1.3.15 | WP_045046595.1 | -
Glyoxylate oxidase | Glyoxylate + H2O + Nicotinamide adenine dinucleotide => 2 H+ + Nicotinamide adenine dinucleotide - reduced + Oxalate | cytosol | - | WP_045045923.1 or WP_045047981.1 | -
Glyoxylate dehydrogenase | Glyoxylate + H2O + O2 => H+ + Hydrogen peroxide + Oxalate | cytosol | 1.2.3.5 | WP_045047077.1 | -
Serine-glyoxilate aminotransferase | Glyoxylate + L-Serine <=> Glycine + Hydroxypyruvate | cytosol | 2.6.1.45 | - | -
Glycine oxidase | Glycine + H2O + O2 => Glyoxylate + Hydrogen peroxide + Ammonium | cytosol | 1.4.3.19, 1.4.3.3 | WP_045046780.1 | -

Genes: WP_045045923.1, WP_045047981.1, WP_045047077.1, WP_045046595.1, WP_045046780.1

Subsystem: Glyoxylate and dicarboxylate metabolism